One subsystem of Haecon_GEMv04 (haecon-GEM), a genome-scale metabolic model of Haemonchus contortus: 3575 reactions and 234 genes (part 13 of 16).

reaction | equation | compartment | EC | gene rule | PMID
Transport of TrpValAsp, Extracellular | H+ [extracellular] + Tryptophanyl-Valyl-Aspartate [extracellular] <-> H+ [cytosol] + Tryptophanyl-Valyl-Aspartate [cytosol] | several | - | V3C99_005060 | -
Transport of TyrAla, Extracellular | H+ [extracellular] + Tyrosyl-Alanine [extracellular] <-> H+ [cytosol] + Tyrosyl-Alanine [cytosol] | several | - | V3C99_005060 | -
Transport of TyrAlaPhe, Extracellular | H+ [extracellular] + Tyrosyl-Alaninyl-Phenylalanine [extracellular] <-> H+ [cytosol] + Tyrosyl-Alaninyl-Phenylalanine [cytosol] | several | - | V3C99_005060 | -
Transport of TyrArgGlu, Extracellular | H+ [extracellular] + Tyrosyl-Arginyl-Glutamate [extracellular] <-> H+ [cytosol] + Tyrosyl-Arginyl-Glutamate [cytosol] | several | - | V3C99_005060 | -
Transport of TyrArgSer, Extracellular | H+ [extracellular] + Tyrosyl-Arginyl-Serine [extracellular] <-> H+ [cytosol] + Tyrosyl-Arginyl-Serine [cytosol] | several | - | V3C99_005060 | -
Transport of TyrAspArg, Extracellular | H+ [extracellular] + Tyrosyl-Aspartyl-Arginine [extracellular] <-> H+ [cytosol] + Tyrosyl-Aspartyl-Arginine [cytosol] | several | - | V3C99_005060 | -
Transport of TyrCysGly, Extracellular | H+ [extracellular] + Tyrosyl-Cysteinyl-Glycine [extracellular] <-> H+ [cytosol] + Tyrosyl-Cysteinyl-Glycine [cytosol] | several | - | V3C99_005060 | -
Transport of TyrCysThr, Extracellular | H+ [extracellular] + Tyrosyl-Cysteinyl-Threonine [extracellular] <-> H+ [cytosol] + Tyrosyl-Cysteinyl-Threonine [cytosol] | several | - | V3C99_005060 | -
Transport of TyrGlu, Extracellular | H+ [extracellular] + Tyrosyl-Glutamate [extracellular] <-> H+ [cytosol] + Tyrosyl-Glutamate [cytosol] | several | - | V3C99_005060 | -
Transport of TyrLeuArg, Extracellular | H+ [extracellular] + Tyrosyl-Leucyl-Arginine [extracellular] <-> H+ [cytosol] + Tyrosyl-Leucyl-Arginine [cytosol] | several | - | V3C99_005060 | -
Transport of TyrPheTyr, Extracellular | H+ [extracellular] + Tyrosyl-Phenylalanyl-Tyrosine [extracellular] <-> H+ [cytosol] + Tyrosyl-Phenylalanyl-Tyrosine [cytosol] | several | - | V3C99_005060 | -
Transport of TyrThr, Extracellular | H+ [extracellular] + Tyrosyl-Threonine [extracellular] <-> H+ [cytosol] + Tyrosyl-Threonine [cytosol] | several | - | V3C99_005060 | -
Transport of TyrTrpPhe, Extracellular | H+ [extracellular] + Tyrosyl-Tryptophanyl-Phenylalanine [extracellular] <-> H+ [cytosol] + Tyrosyl-Tryptophanyl-Phenylalanine [cytosol] | several | - | V3C99_005060 | -
Transport of Tyrtyr, Extracellular | H+ [extracellular] + Tyrosyl-Tyrosine [extracellular] <-> H+ [cytosol] + Tyrosyl-Tyrosine [cytosol] | several | - | V3C99_005060 | -
Transport of TyrValMet, Extracellular | H+ [extracellular] + Tyrosyl-Valyl-Methionine [extracellular] <-> H+ [cytosol] + Tyrosyl-Valyl-Methionine [cytosol] | several | - | V3C99_005060 | -
Transport of ValArgGly, Extracellular | H+ [extracellular] + Valyl-Arginyl-Glycine [extracellular] <-> H+ [cytosol] + Valyl-Arginyl-Glycine [cytosol] | several | - | V3C99_005060 | -
Transport of ValHisAsn, Extracellular | H+ [extracellular] + Valyl-Histidyl-Asparagine [extracellular] <-> H+ [cytosol] + Valyl-Histidyl-Asparagine [cytosol] | several | - | V3C99_005060 | -
Transport of ValLeuPhe, Extracellular | H+ [extracellular] + Valyl-Leucyl-Phenylalanine [extracellular] <-> H+ [cytosol] + Valyl-Leucyl-Phenylalanine [cytosol] | several | - | V3C99_005060 | -
Transport of ValLysTyr, Extracellular | H+ [extracellular] + Valyl-Lysyl-Tyrosine [extracellular] <-> H+ [cytosol] + Valyl-Lysyl-Tyrosine [cytosol] | several | - | V3C99_005060 | -
Transport of ValPheArg, Extracellular | H+ [extracellular] + Valyl-Phenylalanyl-Arginine [extracellular] <-> H+ [cytosol] + Valyl-Phenylalanyl-Arginine [cytosol] | several | - | V3C99_005060 | -
Transport of ValProTrp, Extracellular | H+ [extracellular] + Valyl-Prolyl-Tryptophan [extracellular] <-> H+ [cytosol] + Valyl-Prolyl-Tryptophan [cytosol] | several | - | V3C99_005060 | -
Transport of ValSerArg, Extracellular | H+ [extracellular] + Valyl-Seryl-Arginine [extracellular] <-> H+ [cytosol] + Valyl-Seryl-Arginine [cytosol] | several | - | V3C99_005060 | -
Transport of ValTrpPhe, Extracellular | H+ [extracellular] + Valyl-Tryptophanyl-Phenylalanine [extracellular] <-> H+ [cytosol] + Valyl-Tryptophanyl-Phenylalanine [cytosol] | several | - | V3C99_005060 | -
Transport of ValTrpVal, Extracellular | H+ [extracellular] + Valyl-Tryptophanyl-Valine [extracellular] <-> H+ [cytosol] + Valyl-Tryptophanyl-Valine [cytosol] | several | - | V3C99_005060 | -
Transport of ValVal, Extracellular | H+ [extracellular] + Valyl-Valine [extracellular] <-> H+ [cytosol] + Valyl-Valine [cytosol] | several | - | V3C99_005060 | -
Transport of TrpGlyAsp, Extracellular | H+ [extracellular] + Tryptophanyl-Glycyl-Aspartate [extracellular] <-> H+ [cytosol] + Tryptophanyl-Glycyl-Aspartate [cytosol] | several | - | V3C99_005060 | -
Transport of 2-Palmitoylglycerophosphocholine | 2-Palmitoylglycerophosphocholine [extracellular] <-> 2-Palmitoylglycerophosphocholine [cytosol] | several | - | - | -
Transport of 1-Gamma-Linolenoyl-Cholesterol, Cholesterol-Ester (18:3, Delta 6, 9, 12) | 1-Gamma-Linolenoyl-Cholesterol, Cholesterol-Ester (18:3, Delta 6, 9, 12) [extracellular] <-> 1-Gamma-Linolenoyl-Cholesterol, Cholesterol-Ester (18:3, Delta 6, 9, 12) [cytosol] | several | - | - | -
Intracellular Transport of 1-Gamma-Linolenoyl-Cholesterol, Cholesterol-Ester (18:3, Delta 6, 9, 12) | 1-Gamma-Linolenoyl-Cholesterol, Cholesterol-Ester (18:3, Delta 6, 9, 12) [cytosol] <-> 1-Gamma-Linolenoyl-Cholesterol, Cholesterol-Ester (18:3, Delta 6, 9, 12) [lysosome] | several | - | - | -
Transport of 1-Gamma-Linolenoyl-Cholesterol, Cholesterol-Ester (18:2, Delta 9, 12) | 1-Linoleoyl-Cholesterol, Cholesterol-Ester (18:2, Delta 9, 12) [extracellular] <-> 1-Linoleoyl-Cholesterol, Cholesterol-Ester (18:2, Delta 9, 12) [cytosol] | several | - | - | -
Intracellular Transport of 1-Linoleoyl-Cholesterol, Cholesterol-Ester (18:2, Delta 9, 12) | 1-Linoleoyl-Cholesterol, Cholesterol-Ester (18:2, Delta 9, 12) [cytosol] <-> 1-Linoleoyl-Cholesterol, Cholesterol-Ester (18:2, Delta 9, 12) [lysosome] | several | - | - | -
Transport of 1-Vaccenoyl-Cholesterol, Cholesterol-Ester (18:1, Delta 11) | 1-Vaccenoyl-Cholesterol, Cholesterol-Ester (18:1, Delta 11) [extracellular] <-> 1-Vaccenoyl-Cholesterol, Cholesterol-Ester (18:1, Delta 11) [cytosol] | several | - | - | -
Intracellular Transport of 1-Vaccenoyl-Cholesterol, Cholesterol-Ester (18:1, Delta 11) | 1-Vaccenoyl-Cholesterol, Cholesterol-Ester (18:1, Delta 11) [cytosol] <-> 1-Vaccenoyl-Cholesterol, Cholesterol-Ester (18:1, Delta 11) [lysosome] | several | - | - | -
Transport of 1-Timnodnoyl-Cholesterol, Cholesterol-Ester (20:5, Delta 5, 8, 11, 14, 17) | 1-Timnodnoyl-Cholesterol, Cholesterol-Ester (20:5, Delta 5,8,11,14,17) [extracellular] <-> 1-Timnodnoyl-Cholesterol, Cholesterol-Ester (20:5, Delta 5,8,11,14,17) [cytosol] | several | - | - | -
Intracellular Transport of 1-Timnodnoyl-Cholesterol, Cholesterol-Ester (20:5, Delta 5, 8, 11, 14, 17) | 1-Timnodnoyl-Cholesterol, Cholesterol-Ester (20:5, Delta 5,8,11,14,17) [cytosol] <-> 1-Timnodnoyl-Cholesterol, Cholesterol-Ester (20:5, Delta 5,8,11,14,17) [lysosome] | several | - | - | -
Transport of Cholesteryl Arachidonate, Cholesterol-Ester (20:4, Delta 5, 8, 11, 14) | Cholesteryl Arachidonate, Cholesterol-Ester (20:4, Delta 5,8,11,14) [extracellular] <-> Cholesteryl Arachidonate, Cholesterol-Ester (20:4, Delta 5,8,11,14) [cytosol] | several | - | - | -
Intracellular Transport of Cholesteryl Arachidonate, Cholesterol-Ester (20:4, Delta 5, 8, 11, 14) | Cholesteryl Arachidonate, Cholesterol-Ester (20:4, Delta 5,8,11,14) [cytosol] <-> Cholesteryl Arachidonate, Cholesterol-Ester (20:4, Delta 5,8,11,14) [lysosome] | several | - | - | -
Transport of Cholesteryl Docosahexanoate, Cholesterol-Ester (22:6, Delta 4, 7, 10, 13, 16, 19) | Cholesteryl Docosahexanoate, Cholesterol-Ester (22:6, Delta 4,7,10,13,16,19) [extracellular] <-> Cholesteryl Docosahexanoate, Cholesterol-Ester (22:6, Delta 4,7,10,13,16,19) [cytosol] | several | - | - | -
Intracellular Transport of Cholesteryl Docosahexanoate, Cholesterol-Ester (22:6, Delta 4, 7, 10, 13, 16, 19) | Cholesteryl Docosahexanoate, Cholesterol-Ester (22:6, Delta 4,7,10,13,16,19) [cytosol] <-> Cholesteryl Docosahexanoate, Cholesterol-Ester (22:6, Delta 4,7,10,13,16,19) [lysosome] | several | - | - | -
Transport of 1-Docosatetraenoyglycerophosphoethanolamine (22:4, Delta 7, 10, 13, 16) | 1-Docosatetraenoyglycerophosphoethanolamine (22:4, Delta 7, 10, 13, 16) [extracellular] <-> 1-Docosatetraenoyglycerophosphoethanolamine (22:4, Delta 7, 10, 13, 16) [cytosol] | several | - | - | -
Transport of Lysopc A C26:1 (Delta 5) | Lysopc A C26:1 (Delta 5) [extracellular] <-> Lysopc A C26:1 (Delta 5) [cytosol] | several | - | - | -
Transport of Lysopc A C28:1 (Delta 5) | Lysopc A C28:1 (Delta 5) [extracellular] <-> Lysopc A C28:1 (Delta 5) [cytosol] | several | - | - | -
Transport of Lysopc A C28:0 | Lysopc A C28:0 [extracellular] <-> Lysopc A C28:0 [cytosol] | several | - | - | -
Transport of 3-Hydroxy Butyryl Carnitine | 3-Hydroxy Butyryl Carnitine [extracellular] <-> 3-Hydroxy Butyryl Carnitine [cytosol] | several | - | - | 11489939, 17347912, 20157782
Transport of 3-Hydroxydodecanoylcarnitine | 3-Hydroxydodecanoylcarnitine [extracellular] <-> 3-Hydroxydodecanoylcarnitine [cytosol] | several | - | - | 15535801
Transport of 3-Hydroxydecanoylcarnitine | 3-Hydroxydecanoylcarnitine [extracellular] <-> 3-Hydroxydecanoylcarnitine [cytosol] | several | - | - | 19720082
Transport of 3-Hydroxyhexadecenoylcarnitine | 3-Hydroxyhexadecenoylcarnitine [extracellular] <-> 3-Hydroxyhexadecenoylcarnitine [cytosol] | several | - | - | 19720082
Transport of 3-Hydroxyhexadecanoylcarnitine | 3-Hydroxyhexadecanoylcarnitine [extracellular] <-> 3-Hydroxyhexadecanoylcarnitine [cytosol] | several | - | - | 19720082
Transport of 3-Hydroxy-Isovaleryl Carnitine | 3-Hydroxy-Isovaleryl Carnitine [extracellular] <-> 3-Hydroxy-Isovaleryl Carnitine [cytosol] | several | - | - | 19720082
Transport of 3-Hydroxyoctadecadienoylcarnitine | 3-Hydroxyoctadecadienoylcarnitine [extracellular] <-> 3-Hydroxyoctadecadienoylcarnitine [cytosol] | several | - | - | -
Transport of 3-Hydroxyoctadecanoyl Carnitine | 3-Hydroxyoctadecanoyl Carnitine [extracellular] <-> 3-Hydroxyoctadecanoyl Carnitine [cytosol] | several | - | - | 19720082
Transport of 3-Hydroxy-Octadecenoyl Carnitine | 3-Hydroxy-Octadecenoyl Carnitine [extracellular] <-> 3-Hydroxy-Octadecenoyl Carnitine [cytosol] | several | - | - | 19720082
Transport of 3-Hydroxy-Tetradecanoyl Carnitine | 3-Hydroxy-Tetradecanoyl Carnitine [extracellular] <-> 3-Hydroxy-Tetradecanoyl Carnitine [cytosol] | several | - | - | 20583174
Transport of 3-Hydroxy Tetradecenoyl-7-Carnitine | 3-Hydroxy Tetradecenoyl-7-Carnitine [extracellular] <-> 3-Hydroxy Tetradecenoyl-7-Carnitine [cytosol] | several | - | - | 21281499
Transport of 3-Hydroxy Trans7, 10-Hexadecadienoyl Carnitine | 3-Hydroxy Trans7,10-Hexadecadienoyl Carnitine [extracellular] <-> 3-Hydroxy Trans7,10-Hexadecadienoyl Carnitine [cytosol] | several | - | - | 21281499
Transport of 3-Hydroxy Trans5, 8Tetradecadienoyl Carnitine | 3-Hydroxy Trans5,8Tetradecadienoyl Carnitine [extracellular] <-> 3-Hydroxy Trans5,8Tetradecadienoyl Carnitine [cytosol] | several | - | - | 21281499
Transport of Decenoyl Carnitine | Decenoyl Carnitine [extracellular] <-> Decenoyl Carnitine [cytosol] | several | - | - | 19720082
Transport of Decanoyl Carnitine | Decanoyl Carnitine [extracellular] <-> Decanoyl Carnitine [cytosol] | several | - | - | 19720082
Transport of Sebacoyl Carnitine | Sebacoyl Carnitine [extracellular] <-> Sebacoyl Carnitine [cytosol] | several | - | - | 3119938, 6959231
Transport of Dodecanedioyl Carnitine | Dodecanedioyl Carnitine [extracellular] <-> Dodecanedioyl Carnitine [cytosol] | several | - | - | 16146704
Transport of Hexadecanedioic Acid Mono-L-Carnitine Ester | Hexadecanedioic Acid Mono-L-Carnitine Ester [extracellular] <-> Hexadecanedioic Acid Mono-L-Carnitine Ester [cytosol] | several | - | - | 2064600
Transport of Malonyl Carnitine | malonyl-carnitine [extracellular] <-> malonyl-carnitine [cytosol] | several | - | - | 19720082
Transport of Succinyl Carnitine | Succinyl Carnitine [extracellular] <-> Succinyl Carnitine [cytosol] | several | - | - | 9266369
Transport of Tiglyl Carnitine | Tiglyl Carnitine [extracellular] <-> Tiglyl Carnitine [cytosol] | several | - | - | 20157782
Transport of Glutaryl Carnitine | Glutaryl Carnitine [extracellular] <-> Glutaryl Carnitine [cytosol] | several | - | - | 19720082
Transport of Adipoyl Carnitine | Adipoyl Carnitine [extracellular] <-> Adipoyl Carnitine [cytosol] | several | - | - | 19720082
Transport of Octenoyl Carnitine | Octenoyl Carnitine [extracellular] <-> Octenoyl Carnitine [cytosol] | several | - | - | 12828998
Transport of Octanoyl Carnitine | L-octanoylcarnitine [extracellular] <-> L-octanoylcarnitine [cytosol] | several | - | - | 19720082
Transport of Suberyl Carnitine | Suberyl Carnitine [extracellular] <-> Suberyl Carnitine [cytosol] | several | - | - | 6959231
Transport of Lauroyl Carnitine | dodecanoylcarnitine [extracellular] <-> dodecanoylcarnitine [cytosol] | several | - | - | 12828998, 20026021, 21463612, 9498103
Transport of Dodecenoyl Carnitine | Dodecenoyl Carnitine [extracellular] <-> Dodecenoyl Carnitine [cytosol] | several | - | - | 20026021
Transport of Decadienoyl Carnitine | Decadienoyl Carnitine [extracellular] <-> Decadienoyl Carnitine [cytosol] | several | - | - | 21215187
Transport of Palmitoleoyl-Carnitine | palmitoleoyl-carnitine [extracellular] <-> palmitoleoyl-carnitine [cytosol] | several | - | - | -
Transport of Isovaleryl Carnitine | Isovaleryl Carnitine [extracellular] <-> Isovaleryl Carnitine [cytosol] | several | - | - | 19720082
Transport of 6Z,9Z-Octadecadienoylcarnitine | (6Z,9Z)-octadecadienoylcarnitine [extracellular] <-> (6Z,9Z)-octadecadienoylcarnitine [cytosol] | several | - | - | -
Transport of L-Oleoylcarnitine | octadecenoylcarnitine(5) [extracellular] <-> octadecenoylcarnitine(5) [cytosol] | several | - | - | -
Transport of O-Octadecanoyl-R-Carnitine | stearoylcarnitine [extracellular] <-> stearoylcarnitine [cytosol] | several | - | - | -
Transport of Tetradecadienoyl Carnitine | Tetradecadienoyl Carnitine [extracellular] <-> Tetradecadienoyl Carnitine [cytosol] | several | - | - | 19720082
Transport of Tetradecenoyl Carnitine | Tetradecenoyl Carnitine [extracellular] <-> Tetradecenoyl Carnitine [cytosol] | several | - | - | 19720082
Intracellular Transport for Benzoyl-Glycine | hippurate [mitochondria] <-> hippurate [cytosol] | several | - | - | -
Transport of Hippurate (Benzoylglycine), Extracellular | hippurate [cytosol] <-> hippurate [extracellular] | several | - | - | -
Transport of Phenylacetylglycine, Mitochondrial | phenylacetylglycine [mitochondria] <-> phenylacetylglycine [cytosol] | several | - | - | -
Transport of phenylacetylglycine | phenylacetylglycine [cytosol] <-> phenylacetylglycine [extracellular] | several | - | - | 19072164
Transport of Homocystine | L-Homocystine [cytosol] <-> L-Homocystine [extracellular] | several | - | - | -
Transport of Phosphatidate, Mitochondrial | phosphatidate-LD-TAG pool [cytosol] <-> phosphatidate-LD-TAG pool [mitochondria] | several | 3.2.1.18 | - | 22041191
3-Methoxytyramine Secretion via Secretory Vesicle (ATP Driven) | 3 3-methoxytyramine [cytosol] + 2 ATP [cytosol] + 2 H2O [cytosol] -> 2 ADP [cytosol] + 2 H+ [cytosol] + 2 Pi [cytosol] + 3 3-methoxytyramine [extracellular] | several | - | - | 21749716
Homocysteine Transport, Extracellular | homocysteine [extracellular] <-> homocysteine [cytosol] | several | - | - | 21749716
Spermine Transport via Proton Antiport | H+ [cytosol] + spermine [extracellular] <-> H+ [extracellular] + spermine [cytosol] | several | - | - | 21749716
MAR06928 | spermine [cytosol] <-> spermine [peroxisome] | several | - | - | -
Proton Diffusion | H+ [extracellular] <-> H+ [cytosol] | several | - | - | 21749716
Core4 (Mucin O-Glycan) Export | core 4 [Golgi apparatus] -> core 4 [extracellular] | several | - | - | 25901891
Core5 (Mucin O-Glycan) Export | core 5 [Golgi apparatus] -> core 5 [extracellular] | several | - | - | 25901891
Core7 (Mucin O-Glycan) Export | core 7 [Golgi apparatus] -> core 7 [extracellular] | several | - | - | 25901891
Core8 (Mucin O-Glycan) Export | core 8 [Golgi apparatus] -> core 8 [extracellular] | several | - | - | 25901891
Dst_Antigen (Mucin O-Glycan) Export | disialyl-T antigen [Golgi apparatus] -> disialyl-T antigen [extracellular] | several | - | - | 25901891
Galactosamine Import | D-Galactosamine [extracellular] <-> D-Galactosamine [cytosol] | several | - | - | 25901891
Menaquinone Secretion/ Uptake (Menaquinone 10) | Menaquinone-10 [cytosol] <-> Menaquinone-10 [extracellular] | several | - | - | 25901891
Menaquinone Secretion/ Uptake (Menaquinone 11) | Menaquinone-11 [cytosol] <-> Menaquinone-11 [extracellular] | several | - | - | 25901891
Menaquinone Secretion/ Uptake (Menaquinone 7) | Menaquinone-7 [cytosol] <-> Menaquinone-7 [extracellular] | several | - | - | 25901891
Menaquinone Secretion/ Uptake (Menaquinone 9) | Menaquinone-9 [cytosol] <-> Menaquinone-9 [extracellular] | several | - | - | 25901891
De-Fuc Form of Pa6 (W/O Peptide Linkage) Transport, Lysosome to Extracellular | de-Fuc form of PA6 (wo peptide linkage) [extracellular] <-> de-Fuc form of PA6 (wo peptide linkage) [cytosol] | several | - | - | 25901891
Stn_Antigen (Mucin O-Glycan) Export | sialyl-Tn antigen [Golgi apparatus] -> sialyl-Tn antigen [extracellular] | several | - | - | 25901891
Lipoamide Transport | lipoamide [extracellular] <-> lipoamide [cytosol] | several | 3.1.1.23 | - | 17536819
Transport of Lipoamide, Mitochondrial | lipoamide [cytosol] <-> lipoamide [mitochondria] | several | - | - | -
Transport of F1Alpha, Lysosomal | F1alpha [extracellular] <-> F1alpha [lysosome] | several | 6.2.1.2 | - | -
MAR08259 | F1alpha [Golgi apparatus] <-> F1alpha [lysosome] | several | - | - | -
Transport of F1Alpha, Golgi Apparatus | F1alpha [extracellular] <-> F1alpha [Golgi apparatus] | several | - | - | -
Transport of gncore  1, Golgi Apparatus | glcnac-alpha-1,4-core 1 [Golgi apparatus] <-> glcnac-alpha-1,4-core 1 [cytosol] | several | - | - | -
Extracellular Transport of gncore  1 | glcnac-alpha-1,4-core 1 [cytosol] <-> glcnac-alpha-1,4-core 1 [extracellular] | several | - | - | -
Transport of 3-(4-Hydroxyphenyl)Lactate, Mitochondrial | 4-hydroxyphenyllactate [cytosol] + H+ [cytosol] <-> H+ [mitochondria] + 4-hydroxyphenyllactate [mitochondria] | several | - | - | -
Transport of 3-Hydroxy-Isobutyrate, Mitochondrial | 3-hydroxyisobutyrate [mitochondria] -> 3-hydroxyisobutyrate [cytosol] | several | - | - | -
Transport of 3-Hydroxy-2-Methylpropanoate, Diffusion | 3-hydroxyisobutyrate [cytosol] <-> 3-hydroxyisobutyrate [extracellular] | several | 3.1.1.4 | - | -
Transport of 3-Hydroxypropionate, Mitochondrial | hydracrylate [cytosol] <-> hydracrylate [mitochondria] | several | - | - | -
Transport of N-Acetyl-L-Glutamate, Mitochondrial | N-acetyl-L-glutamate [cytosol] <-> N-acetyl-L-glutamate [mitochondria] | several | 6.2.1.2 | - | -
Transport of Phosphatidyl Glycerol Phosphate, Mitochondrial | PGP-CL pool [mitochondria] <-> PGP-CL pool [cytosol] | several | 6.2.1.2 | - | -
Transport of O-Methylhippurate, Extracellular | O-methylhippurate [cytosol] <-> O-methylhippurate [extracellular] | several | - | - | 4436409
Transport of 5Alpha-Cholest-7-En-3Beta-Ol, Endoplasmatic Reticulum | lathosterol [cytosol] <-> lathosterol [endoplasmic reticulum] | several | - | - | -
Transport of Phosphatidylglycerol, Endoplasmatic Reticulum | PG-CL pool [mitochondria] <-> PG-CL pool [cytosol] | several | - | - | -
Phosphatidylglycerol Transport | PG-CL pool [extracellular] <-> PG-CL pool [cytosol] | several | 3.1.3.18 | - | 2164460, 6290284
Phosphatidylglycerol Transport by ABCa3 | ATP [cytosol] + H2O [cytosol] + PG-CL pool [cytosol] -> ADP [cytosol] + H+ [cytosol] + Pi [cytosol] + PG-CL pool [extracellular] | several | - | V3C99_000981 | -
Transport of Phosphorylase-Limit Dextrin | glycogenin G4G4 [cytosol] <-> glycogenin G4G4 [extracellular] | several | - | - | -
Transport of 3Alpha, 7Alpha-Dihydroxy-5Beta-Cholestanate, Active Transport | 3alpha,7alpha-dihydroxy-5beta-cholestanate [cytosol] + ATP [cytosol] + H2O [cytosol] -> ADP [cytosol] + H+ [cytosol] + Pi [cytosol] + 3alpha,7alpha-dihydroxy-5beta-cholestanate [extracellular] | several | - | V3C99_006669 or V3C99_010198 or V3C99_017265 | 19498215
Transport of 3Alpha, 7Alpha-Dihydroxy-5Beta-Cholestanate, Sodium Symport | 3alpha,7alpha-dihydroxy-5beta-cholestanate [cytosol] + Na+ [cytosol] <-> Na+ [extracellular] + 3alpha,7alpha-dihydroxy-5beta-cholestanate [extracellular] | several | - | V3C99_000669 | 19498215
Transport of 3Alpha, 7Alpha, 12Alpha-Trihydroxy-5Beta-Cholestanoate, Active Transport | 3alpha,7alpha,12alpha-trihydroxy-5beta-cholestanate [cytosol] + ATP [cytosol] + H2O [cytosol] -> ADP [cytosol] + H+ [cytosol] + Pi [cytosol] + 3alpha,7alpha,12alpha-trihydroxy-5beta-cholestanate [extracellular] | several | - | V3C99_006669 or V3C99_010198 or V3C99_017265 | 19498215
Transport of 3Alpha, 7Alpha, 12Alpha-Trihydroxy-5Beta-Cholestanoate, Sodium Symport | 3alpha,7alpha,12alpha-trihydroxy-5beta-cholestanate [cytosol] + Na+ [cytosol] <-> Na+ [extracellular] + 3alpha,7alpha,12alpha-trihydroxy-5beta-cholestanate [extracellular] | several | - | V3C99_000669 | 19498215
Transport of 5Beta-Cholestane-3Alpha, 7Alpha, 26-Triol, Active Transport | 5beta-cholestane-3alpha,7alpha,26-triol [cytosol] + ATP [cytosol] + H2O [cytosol] -> ADP [cytosol] + H+ [cytosol] + Pi [cytosol] + 5beta-cholestane-3alpha,7alpha,26-triol [extracellular] | several | - | V3C99_006669 or V3C99_010198 or V3C99_017265 | 19498215
Transport of 5Beta-Cholestane-3Alpha, 7Alpha, 26-Triol, Sodium Symport | 5beta-cholestane-3alpha,7alpha,26-triol [cytosol] + Na+ [cytosol] <-> Na+ [extracellular] + 5beta-cholestane-3alpha,7alpha,26-triol [extracellular] | several | - | V3C99_000669 | 19498215
Transport of 7-Ketolithocholate, Active Transport | ATP [cytosol] + H2O [cytosol] + 7-Ketolithocholate [cytosol] -> ADP [cytosol] + H+ [cytosol] + Pi [cytosol] + 7-Ketolithocholate [extracellular] | several | - | V3C99_006669 or V3C99_010198 or V3C99_017265 | 19498215
Transport of 7-Ketolithocholate, Sodium Symport | Na+ [cytosol] + 7-Ketolithocholate [cytosol] <-> Na+ [extracellular] + 7-Ketolithocholate [extracellular] | several | - | V3C99_000669 | 19498215
Transport of Glycylleucine by the Apical Pept1 Amino Acid Transporters | H+ [extracellular] + Glycylleucine [extracellular] -> H+ [cytosol] + Glycylleucine [cytosol] | several | - | V3C99_005060 | 7858848, 14965252, 14977407, 10330047
Menaquinone Secretion/ Uptake (Menaquinone 8) | Menaquinone-8 [cytosol] <-> Menaquinone-8 [extracellular] | several | - | - | 25901891
Transport of Phenylpyruvate via Proton Symport | H+ [extracellular] + phenylpyruvate [extracellular] <-> H+ [cytosol] + phenylpyruvate [cytosol] | several | - | V3C99_014960 or V3C99_014962 | 4418160
Transport of Phenylpyruvate via Proton Symport, Mitochondrial | H+ [mitochondria] + phenylpyruvate [mitochondria] <-> H+ [cytosol] + phenylpyruvate [cytosol] | several | - | (V3C99_006396 or V3C99_006397) and V3C99_002491 | 22883228, 25748677
Transport of 3-Methoxy-4-Hydroxymandelate, Mitochondrial | vanillylmandelate [mitochondria] -> vanillylmandelate [cytosol] | several | - | - | 15317907
Transport 3-Methoxy-4-Hydroxymandelate, Extracellular | vanillylmandelate [cytosol] -> vanillylmandelate [extracellular] | several | - | - | 15317907
Transport of Glyoxylate, Extracellular | glyoxalate [cytosol] -> glyoxalate [extracellular] | several | - | - | 17055076, 23966945
2-Methylbutyrylglycine Transport, Mitochondrial | 2-methylbutyrylglycine [mitochondria] -> 2-methylbutyrylglycine [cytosol] | several | - | - | -
3-Methyl-Crotonyl-Glycine Transport, Mitochondrial | 3-methylcrotonoylglycine [mitochondria] -> 3-methylcrotonoylglycine [cytosol] | several | - | - | -
Isovalerylglycine Transport, Mitochondrial | isovalerylglycine [mitochondria] -> isovalerylglycine [cytosol] | several | - | - | -
Transport of N-Acetyl-Tyrosine into Cytosol | N-Acetyl-Tyrosine [mitochondria] -> N-Acetyl-Tyrosine [cytosol] | several | - | - | 7705801, 2507878, 11005799
Secretion of N-Acetyl-Tyrosine | N-Acetyl-Tyrosine [cytosol] -> N-Acetyl-Tyrosine [extracellular] | several | - | - | 7705801, 2507878, 11005799
Transport of Succinylacetone | Succinylacetone [cytosol] -> Succinylacetone [extracellular] | several | - | - | -
Transport of Acetyl-Vanilalanine | N-Acetylvanilalanine [mitochondria] -> N-Acetylvanilalanine [cytosol] | several | - | - | -
Secretion of Acetyl-Vanilalanine | N-Acetylvanilalanine [cytosol] -> N-Acetylvanilalanine [extracellular] | several | - | - | -
Secretion of Vanil-Lactate | Vanil-Lactate [cytosol] -> Vanil-Lactate [extracellular] | several | - | - | -
Transport of 2-Hydroxy-3-Methyl-Valerate | 2-Hydroxy-3-Methyl-Valerate [cytosol] <-> 2-Hydroxy-3-Methyl-Valerate [extracellular] | several | - | - | -
Transport of 2-Hydroxy-Isovalerate | 2-Hydroxy-Isovalerate [cytosol] <-> 2-Hydroxy-Isovalerate [extracellular] | several | - | - | -
Transport of 2-Methyl-3-Hydroxy-Butyrate, Mitochondrial | 2-Methyl-3-Hydroxy-Butyrate [mitochondria] -> 2-Methyl-3-Hydroxy-Butyrate [cytosol] | several | - | - | -
Transport of 2-Methyl-3-Hydroxy-Butyrate, Extracellular | 2-Methyl-3-Hydroxy-Butyrate [cytosol] -> 2-Methyl-3-Hydroxy-Butyrate [extracellular] | several | - | - | -
Transport of 2-Methyl-3-Oxo-Valerate, Mitochondrial | 2-Methyl-3-Oxo-Valerate [mitochondria] -> 2-Methyl-3-Oxo-Valerate [cytosol] | several | - | - | -
Transport of 2-Methyl-3-Hydroxy-Valerate | 2-Methyl-3-Hydroxy-Valerate [cytosol] -> 2-Methyl-3-Hydroxy-Valerate [extracellular] | several | - | - | -
Transport of 3-Hydroxy-3-Methyl-Glutarate | 3-Hydroxy-3-Methyl-Glutarate [cytosol] -> 3-Hydroxy-3-Methyl-Glutarate [extracellular] | several | - | - | -
Transport of 3-Methyl-Glutaconate, Mitochondrial | 3-Methyl-Glutaconate [mitochondria] -> 3-Methyl-Glutaconate [cytosol] | several | - | - | -
Transport of 3-Methyl-Glutaconate, Extracellular | 3-Methyl-Glutaconate [cytosol] -> 3-Methyl-Glutaconate [extracellular] | several | - | - | -
Transport of 3-Methyl-Glutarate | 3-Methyl-Glutarate [cytosol] -> 3-Methyl-Glutarate [extracellular] | several | - | - | -
Transport of Propionyl-Glycine, Mitochondrial | Propionyl-Glycine [mitochondria] -> Propionyl-Glycine [cytosol] | several | - | - | -
Transport of Propionyl-Glycine, Extracellular | Propionyl-Glycine [cytosol] -> Propionyl-Glycine [extracellular] | several | - | - | -
Transport of Mevalonate-Lactone | Mevalonate-Lactone [cytosol] -> Mevalonate-Lactone [extracellular] | several | - | - | 11522061
Transport of Tiglylglycine, Mitochondrial | Tiglyl Glycine [mitochondria] -> Tiglyl Glycine [cytosol] | several | - | - | -
Transport of Tiglylglycine, Extracellular | Tiglyl Glycine [cytosol] -> Tiglyl Glycine [extracellular] | several | - | - | -
Transport of 3-Hydroxy-Glutarate, Mitochondrial | 3-Hydroxy-Glutarate [mitochondria] -> 3-Hydroxy-Glutarate [cytosol] | several | - | - | 16573641, 18348873, 16111821
Transport of 3-Hydroxy-Glutarate, Extracellular | 3-Hydroxy-Glutarate [cytosol] -> 3-Hydroxy-Glutarate [extracellular] | several | - | - | 16573641, 18348873, 16111821
Transport of Glutaconate, Mitochondrial | Glutaconate [mitochondria] -> Glutaconate [cytosol] | several | - | - | 15922108
Transport of Glutaconate, Extracellular | Glutaconate [cytosol] -> Glutaconate [extracellular] | several | - | - | 15922108
Transport of 3-Hydroxy-Isovalerate, Mitochondrial | 3-Hydroxyisovaleric Acid [mitochondria] -> 3-Hydroxyisovaleric Acid [cytosol] | several | - | - | 4684367, 7116632
Transport of 3-Hydroxy-Isovalerate, Extracellular | 3-Hydroxyisovaleric Acid [cytosol] -> 3-Hydroxyisovaleric Acid [extracellular] | several | - | - | 4684367, 7116632
Transport of 3-Hydroxy-Adipate, Peroxisomal | 3-Hydroxy-Adipate [peroxisome] -> 3-Hydroxy-Adipate [cytosol] | several | - | - | 2739576
Transport of 3-Hydroxy-Adipate, Extracellular | 3-Hydroxy-Adipate [cytosol] -> 3-Hydroxy-Adipate [extracellular] | several | - | - | 2739576
Transportof 3-Hydroxy-Sebacic Acid, Peroxisomal | 3-Hydroxy-Sebacic Acid [peroxisome] -> 3-Hydroxy-Sebacic Acid [cytosol] | several | - | - | 8295400, 14708889, 1444166
Transport of 3-Hydroxy-Sebacic Acid, Extracellular | 3-Hydroxy-Sebacic Acid [cytosol] -> 3-Hydroxy-Sebacic Acid [extracellular] | several | 2.3.1.1 | - | 8295400, 14708889, 1444166
Transport of 3-Hydoxy-Suberic Acid, Peroxisomal | 3-Hydoxy-Suberic Acid [peroxisome] -> 3-Hydoxy-Suberic Acid [cytosol] | several | - | - | 2001377
Transport of 3-Hydoxy-Suberic Acid, Extracellular | 3-Hydoxy-Suberic Acid [cytosol] -> 3-Hydoxy-Suberic Acid [extracellular] | several | - | - | 2001377
Transport of 5-Hydroxy-Hexanoate, Extracellular | 5-Hydroxyhexanoic Acid [cytosol] -> 5-Hydroxyhexanoic Acid [extracellular] | several | 2.6.1.2 | - | 8371066
Transport of 7-Hydroxy-Octanoate, Extracellular | 7-Hydroxy-Octanoate [cytosol] -> 7-Hydroxy-Octanoate [extracellular] | several | - | - | 8799296, 2094705
Transport of Ethylmalonic Acid | Ethylmalonic Acid [cytosol] -> Ethylmalonic Acid [extracellular] | several | - | - | 500826, 8283379, 22133302, 8725270
Transport of Hexanoyl-Glycine | Hexanoyl-Glycine [cytosol] -> Hexanoyl-Glycine [extracellular] | several | - | - | 500826, 8283379, 22133302, 8725270
Transport of Methyl-Succinate | Methyl-Succinate [cytosol] -> Methyl-Succinate [extracellular] | several | - | - | 8799296, 2094705
Transport of Suberyl-Glycine | Suberyl-Glycine [cytosol] -> Suberyl-Glycine [extracellular] | several | - | - | 2775902, 947635
Transport of 4-Hydroxy-Butyrate, Mitochondrial | 4-Hydroxy-Butyrate [mitochondria] -> 4-Hydroxy-Butyrate [cytosol] | several | - | - | 9553943, 3126356
Transport of 4-Hydroxy-Butyrate, Extracellular | 4-Hydroxy-Butyrate [cytosol] -> 4-Hydroxy-Butyrate [extracellular] | several | - | - | 9553943, 3126356
1-Alkyl 2-Acylglycerol 3-Phosphocholine Transport | 1-alkyl-2-lysoglycerol-3-phosphocholine [cytosol] + ATP [cytosol] + H2O [cytosol] -> 1-alkyl-2-lysoglycerol-3-phosphocholine [extracellular] + ADP [cytosol] + H+ [cytosol] + Pi [cytosol] | several | 3.6.3.44, 3.6.3.1 | V3C99_001060 or V3C99_006669 or V3C99_008684 or V3C99_010198 | 9070263, 11355874, 25947375
Transport of 1-Alkyl 2-Acteylglycerol 3-Phosphocholine | 2-acetyl-1-alkyl-sn-glycero-3-phosphocholine [cytosol] + ATP [cytosol] + H2O [cytosol] -> 2-acetyl-1-alkyl-sn-glycero-3-phosphocholine [extracellular] + ADP [cytosol] + H+ [cytosol] + Pi [cytosol] | several | 3.6.3.44, 3.6.3.1 | V3C99_001060 or V3C99_006669 or V3C99_008684 or V3C99_010198 | 9070263, 11355874, 25947375
Transport of 1-Phosphatidyl-1D-Myo-Inositol | PI pool [cytosol] <-> PI pool [extracellular] | several | 3.6.3.44, 3.6.3.1 | - | 8145081, 10856719
Transport of 1-Palmitoylglycerophosphoinositol | 1-Palmitoylglycerophosphoinositol [cytosol] <-> 1-Palmitoylglycerophosphoinositol [extracellular] | several | - | - | 8145081, 10856719
Transport of 1-Arachidonoylglycerophosphoinositol | 1-Arachidonoylglycerophosphoinositol [cytosol] <-> 1-Arachidonoylglycerophosphoinositol [extracellular] | several | - | - | 8145081, 10856719
Transport of 1-Stearoylglycerophosphoinositol | 1-Stearoylglycerophosphoinositol [cytosol] <-> 1-Stearoylglycerophosphoinositol [extracellular] | several | - | - | 8145081, 10856719
Transport of Sphingomyeline | SM pool [cytosol] -> SM pool [extracellular] | several | - | - | -
Transport of Sphingomyelin (D18:0/24:1) | Sm (D18:0/24:1), Sphingomyelin [cytosol] <-> Sm (D18:0/24:1), Sphingomyelin [extracellular] | several | 3.6.3.1 | - | 11581500, 10856719
Transport of Sphingomyelin (D18:1/14:0) | Sm (D18:1/14:0), Sphingomyelin [cytosol] <-> Sm (D18:1/14:0), Sphingomyelin [extracellular] | several | 3.6.3.1 | - | 11581500, 10856719
Transport of Sphingomyelin (D18:1/15:0) | Sm (D18:1/15:0), Sphingomyelin [cytosol] <-> Sm (D18:1/15:0), Sphingomyelin [extracellular] | several | 3.6.3.1 | - | 11581500, 10856719
Transport of Sphingomyelin (D18:1/16:0) | Sm (D18:1/16:0), Sphingomyelin [cytosol] <-> Sm (D18:1/16:0), Sphingomyelin [extracellular] | several | 3.6.3.1 | - | 11581500, 10856719
Transport of Sphingomyelin (D18:1/16:1) | Sm (D18:1/16:1), Sphingomyelin [cytosol] <-> Sm (D18:1/16:1), Sphingomyelin [extracellular] | several | 3.6.3.1 | - | 11581500, 10856719
Transport of Sphingomyelin (D18:1/17:0) | Sm (D18:1/17:0), Sphingomyelin [cytosol] <-> Sm (D18:1/17:0), Sphingomyelin [extracellular] | several | 2.3.1.13, 3.6.3.1 | - | 11581500, 10856719
Transport of Sphingomyelin (D18:1/18:0) | Sm (D18:1/18:0), Sphingomyelin [cytosol] <-> Sm (D18:1/18:0), Sphingomyelin [extracellular] | several | - | - | 11581500, 10856719
Transport of Sphingomyelin (D18:1/18:1) | Sm (D18:1/18:1), Sphingomyelin [cytosol] <-> Sm (D18:1/18:1), Sphingomyelin [extracellular] | several | - | - | 11581500, 10856719
Transport of Sphingomyelin (D18:1/20:0) | Sm (D18:1/20:0), Sphingomyelin [cytosol] <-> Sm (D18:1/20:0), Sphingomyelin [extracellular] | several | - | - | 11581500, 10856719
Transport of Sphingomyelin (D18:1/20:1) | Sm (D18:1/20:1), Sphingomyelin [cytosol] <-> Sm (D18:1/20:1), Sphingomyelin [extracellular] | several | - | - | 11581500, 10856719
Transport of Sphingomyelin (D18:1/21:0) | Sm (D18:1/21:0), Sphingomyelin [cytosol] <-> Sm (D18:1/21:0), Sphingomyelin [extracellular] | several | - | - | 11581500, 10856719
Transport of Sphingomyelin (D18:1/22:0) | Sm (D18:1/22:0), Sphingomyelin [cytosol] <-> Sm (D18:1/22:0), Sphingomyelin [extracellular] | several | - | - | 11581500, 10856719
Transport of Sphingomyelin (D18:1/22:1) | Sm (D18:1/22:1), Sphingomyelin [cytosol] <-> Sm (D18:1/22:1), Sphingomyelin [extracellular] | several | 2.3.1.13 | - | 11581500, 10856719
Transport of Sphingomyelin (D18:1/23:0) | Sm (D18:1/23:0), Sphingomyelin [cytosol] <-> Sm (D18:1/23:0), Sphingomyelin [extracellular] | several | - | - | 11581500, 10856719
Transport of Sphingomyelin (D18:0/24:0) | Sm (D18:0/24:0), Sphingomyelin [cytosol] <-> Sm (D18:0/24:0), Sphingomyelin [extracellular] | several | - | - | 11581500, 10856719
Transport of Sphingomyelin (D18:0/25:0) | Sm (D18:0/25:0), Sphingomyelin [cytosol] <-> Sm (D18:0/25:0), Sphingomyelin [extracellular] | several | - | - | 11581500, 10856719
Extracellular Transport of Digalactosylceramidesulfate, Active Transport | ATP [cytosol] + digalactosylceramidesulfate [cytosol] + H2O [cytosol] -> ADP [cytosol] + digalactosylceramidesulfate [extracellular] + H+ [cytosol] + Pi [cytosol] | several | 3.6.3.44 | V3C99_006669 or V3C99_010198 or V3C99_017265 | -
Transport of 1-Didecanoylglycerophosphoethanolamine (C12:0 Pe), Vescicular | 1-Didecanoylglycerophosphoethanolamine (C12:0 Pe) [extracellular] -> 1-Didecanoylglycerophosphoethanolamine (C12:0 Pe) [cytosol] | several | 3.6.3.44, 3.6.3.1 | - | 10856719
Transport of 1-Tridecanoylglycerophosphoethanolamine (C13:0 Pe), Vescicular | 1-Tridecanoylglycerophosphoethanolamine (C13:0 Pe) [extracellular] -> 1-Tridecanoylglycerophosphoethanolamine (C13:0 Pe) [cytosol] | several | 3.6.3.44, 3.6.3.1 | - | 10856719
Transport of 1-Myristoylglycerophosphoethanolamine (C14:0 Pe), Vescicular | 1-Myristoylglycerophosphoethanolamine (C14:0 Pe) [extracellular] -> 1-Myristoylglycerophosphoethanolamine (C14:0 Pe) [cytosol] | several | 3.6.3.44, 3.6.3.1 | - | 10856719
Transport of 1-Pentadecanoylglycerophosphoethanolamine (C15:0 Pe), Vescicular | 1-Pentadecanoylglycerophosphoethanolamine (C15:0 Pe) [extracellular] -> 1-Pentadecanoylglycerophosphoethanolamine (C15:0 Pe) [cytosol] | several | 3.6.3.44, 3.6.3.1 | - | 10856719
Transport of 1-Hexadecenoylglycerophosphoethanolamine (C16:1 Pe, Delta 9), Vescicular | 1-Hexadecenoylglycerophosphoethanolamine (C16:1 Pe, Delta 9) [extracellular] -> 1-Hexadecenoylglycerophosphoethanolamine (C16:1 Pe, Delta 9) [cytosol] | several | 3.6.3.44, 3.6.3.1 | - | 10856719
Transport of 1-Heptadecanoylglycerophosphoethanolamine (C17:0 Pe), Vescicular | 1-Heptadecanoylglycerophosphoethanolamine (C17:0 Pe) [extracellular] -> 1-Heptadecanoylglycerophosphoethanolamine (C17:0 Pe) [cytosol] | several | 3.6.3.44, 3.6.3.1 | - | 10856719
1-Eicosatrienoylglycerophosphoethanolamine (Delta 11, 14, 17), Lpe (20:3), Vescicular | 1-Eicosatrienoylglycerophosphoethanolamine (Delta 11, 14, 17), Lpe (20:3) [extracellular] -> 1-Eicosatrienoylglycerophosphoethanolamine (Delta 11, 14, 17), Lpe (20:3) [cytosol] | several | 3.6.3.44, 3.6.3.1 | - | 10856719
Transport of 1-Docosahexenoylglyceroethanolamine (Delta 4, 7, 10, 13, 16, 19), Lpe (22:6), Vescicular | 1-Docosahexenoylglyceroethanolamine (Delta 4, 7, 10, 13, 16, 19), Lpe (22:6) [extracellular] -> 1-Docosahexenoylglyceroethanolamine (Delta 4, 7, 10, 13, 16, 19), Lpe (22:6) [cytosol] | several | 3.6.3.44, 3.6.3.1 | - | 10856719
Transport of 2-Linoleoylglycerophosphoethanolamine, Vescicular | 2-Linoleoylglycerophosphoethanolamine [extracellular] -> 2-Linoleoylglycerophosphoethanolamine [cytosol] | several | 3.6.3.44, 3.6.3.1 | - | 10856719

Subsystem: Transport reactions